Terpenoid backbone biosynthesis - Echinicola soli
KEGG pathway echi00900
Organism: Echinicola soli (Prokaryotes > Bacteria > Bacteroidota > Echinicola)
Derived from the reference map by orthology, which does not show that the pathway is active here.
Class: Metabolism > Metabolism of terpenoids and polyketides

Terpenoids, also known as isoprenoids, are a large class of natural products consisting of isoprene (C5) units. There are two biosynthetic pathways, the mevalonate pathway and the non-mevalonate pathway or the MEP/DOXP pathway, for the terpenoid building blocks: isopentenyl diphosphate (IPP) and dimethylallyl diphosphate (DMAPP). The action of prenyltransferases then generates higher-order building blocks: geranyl diphosphate (GPP), farsenyl diphosphate (FPP), and geranylgeranyl diphosphate (GGPP), which are the precursors of monoterpenoids (C10), sesquiterpenoids (C15), and diterpenoids (C20), respectively. Condensation of these building blocks gives rise to the precursors of sterols (C30) and carotenoids (C40). The MEP/DOXP pathway is absent in higher animals and fungi, but in green plants the MEP/DOXP and mevalonate pathways co-exist in separate cellular compartments. The MEP/DOXP pathway, operating in the plastids, is responsible for the formation of essential oil monoterpenes and linalyl acetate, some sesquiterpenes, diterpenes, and carotenoids and phytol. The mevalonate pathway, operating in the cytosol, gives rise to triterpenes, sterols, and most sesquiterpenes.

C5 isoprenoid biosynthesis, non-mevalonate pathway (module M00096, partly present)
(1) D-Glyceraldehyde 3-phosphate + Pyruvate <=> 1-Deoxy-D-xylulose 5-phosphate. Pyruvate + D-Glyceraldehyde 3-phosphate <=> 1-Deoxy-D-xylulose 5-phosphate + CO2 (R05636, EC 2.2.1.7). Catalysed by 1-deoxy-D-xylulose-5-phosphate synthase: FKX85_06030.
(2) 1-Deoxy-D-xylulose 5-phosphate => 2-C-Methyl-D-erythritol 4-phosphate. 2-C-Methyl-D-erythritol 4-phosphate + NADP+ <=> 1-Deoxy-D-xylulose 5-phosphate + NADPH + H+ (R05688, EC 1.1.1.267). Catalysed by 1-deoxy-D-xylulose-5-phosphate reductoisomerase: FKX85_21300.
(3) 2-C-Methyl-D-erythritol 4-phosphate => 4-(Cytidine 5'-diphospho)-2-C-methyl-D-erythritol. 2-C-Methyl-D-erythritol 4-phosphate + CTP <=> 4-(Cytidine 5'-diphospho)-2-C-methyl-D-erythritol + Diphosphate (R05633, EC 2.7.7.60). Catalysed by 2-C-methyl-D-erythritol 4-phosphate cytidylyltransferase: FKX85_00175.
(4) 4-(Cytidine 5'-diphospho)-2-C-methyl-D-erythritol => 2-Phospho-4-(cytidine 5'-diphospho)-2-C-methyl-D-erythritol. 4-(Cytidine 5'-diphospho)-2-C-methyl-D-erythritol + ATP <=> 2-Phospho-4-(cytidine 5'-diphospho)-2-C-methyl-D-erythritol + ADP (R05634, EC 2.7.1.148). Catalysed by 4-diphosphocytidyl-2-C-methyl-D-erythritol kinase: FKX85_09765.
(5) 2-Phospho-4-(cytidine 5'-diphospho)-2-C-methyl-D-erythritol => 2-C-Methyl-D-erythritol 2,4-cyclodiphosphate. 2-Phospho-4-(cytidine 5'-diphospho)-2-C-methyl-D-erythritol <=> 2-C-Methyl-D-erythritol 2,4-cyclodiphosphate + CMP (R05637, EC 4.6.1.12). Catalysed by 2-C-methyl-D-erythritol 2,4-cyclodiphosphate synthase: FKX85_07185.
(6) 2-C-Methyl-D-erythritol 2,4-cyclodiphosphate => 1-Hydroxy-2-methyl-2-butenyl 4-diphosphate. 2-C-Methyl-D-erythritol 2,4-cyclodiphosphate + 2 Reduced ferredoxin <=> 1-Hydroxy-2-methyl-2-butenyl 4-diphosphate + H2O + 2 Oxidized ferredoxin (R08689, EC 1.17.7.1). Catalysed by (E)-4-hydroxy-3-methylbut-2-enyl-diphosphate synthase: ispG (FKX85_10115). Alternatively: 1-Hydroxy-2-methyl-2-butenyl 4-diphosphate + H2O + Oxidized flavodoxin <=> 2-C-Methyl-D-erythritol 2,4-cyclodiphosphate + Reduced flavodoxin (R10859, EC 1.17.7.3). Catalysed by (E)-4-hydroxy-3-methylbut-2-enyl-diphosphate synthase: ispG.
(7) 1-Hydroxy-2-methyl-2-butenyl 4-diphosphate => Isopentenyl diphosphate. 1-Hydroxy-2-methyl-2-butenyl 4-diphosphate + 2 Reduced ferredoxin + 2 H+ <=> Isopentenyl diphosphate + 2 Oxidized ferredoxin + H2O (R05884, EC 1.17.7.4). Catalysed by 4-hydroxy-3-methylbut-2-en-1-yl diphosphate reductase: FKX85_07080, FKX85_09585.
(8) Isopentenyl diphosphate <=> Dimethylallyl diphosphate. Reaction R01123. No gene is listed for this step.

C10-C20 isoprenoid biosynthesis, bacteria (module M00364, partly present)
(1) Dimethylallyl diphosphate + Isopentenyl diphosphate => Geranyl diphosphate. Dimethylallyl diphosphate + Isopentenyl diphosphate <=> Diphosphate + Geranyl diphosphate (R01658, EC 2.5.1.1). Catalysed by geranylgeranyl diphosphate synthase, type II: FKX85_02995.
(2) Geranyl diphosphate + Isopentenyl diphosphate => trans,trans-Farnesyl diphosphate. Geranyl diphosphate + Isopentenyl diphosphate <=> Diphosphate + trans,trans-Farnesyl diphosphate (R02003, EC 2.5.1.10). Catalysed by geranylgeranyl diphosphate synthase, type II: FKX85_02995.
(3) trans,trans-Farnesyl diphosphate + Isopentenyl diphosphate => Geranylgeranyl diphosphate. trans,trans-Farnesyl diphosphate + Isopentenyl diphosphate <=> Diphosphate + Geranylgeranyl diphosphate (R02061, EC 2.5.1.29). Catalysed by geranylgeranyl diphosphate synthase, type II: FKX85_02995.

Further reactions
  Acetyl-CoA <=> Acetoacetyl-CoA. 2 Acetyl-CoA <=> CoA + Acetoacetyl-CoA (R00238, EC 2.3.1.9). Catalysed by acetyl-CoA C-acetyltransferase: FKX85_17450, FKX85_05710.
  1-Hydroxy-2-methyl-2-butenyl 4-diphosphate => Dimethylallyl diphosphate. Dimethylallyl diphosphate + 2 Oxidized ferredoxin + H2O <=> 1-Hydroxy-2-methyl-2-butenyl 4-diphosphate + 2 Reduced ferredoxin + 2 H+ (R08210, EC 1.17.7.4). Catalysed by 4-hydroxy-3-methylbut-2-en-1-yl diphosphate reductase: FKX85_07080, FKX85_09585.
  trans,trans-Farnesyl diphosphate => di-trans,poly-cis-Undecaprenyl diphosphate. trans,trans-Farnesyl diphosphate + 8 Isopentenyl diphosphate <=> di-trans,poly-cis-Undecaprenyl diphosphate + 8 Diphosphate (R06447, EC 2.5.1.31). Catalysed by undecaprenyl diphosphate synthase: FKX85_02935.
  trans,trans-Farnesyl diphosphate => all-trans-Octaprenyl diphosphate. trans,trans-Farnesyl diphosphate + 5 Isopentenyl diphosphate <=> all-trans-Octaprenyl diphosphate + 5 Diphosphate (R09248, EC 2.5.1.90). Catalysed by octaprenyl-diphosphate synthase: FKX85_01560.
  S-Farnesyl protein => Protein C-terminal S-farnesyl-L-cysteine. S-Farnesyl protein + H2O <=> Protein C-terminal S-farnesyl-L-cysteine + Peptide (R09845, EC 3.4.24.84). Catalysed by STE24 endopeptidase: FKX85_01620.

Compounds on the reference map, across all species
Pyruvate; Acetyl-CoA; D-Glyceraldehyde 3-phosphate; Isopentenyl diphosphate; Dimethylallyl diphosphate; Acetoacetyl-CoA; Geranyl diphosphate; Geranylgeranyl diphosphate; (S)-3-Hydroxy-3-methylglutaryl-CoA; (R)-Mevalonate; trans,trans-Farnesyl diphosphate; (R)-5-Phosphomevalonate; (2E,6E)-Farnesol; (R)-5-Diphosphomevalonate; all-trans-Hexaprenyl diphosphate; cis-1,4-Polyisoprene; 2-trans,6-trans-Farnesal; all-trans-Nonaprenyl diphosphate; all-trans-Octaprenyl diphosphate; all-trans-Heptaprenyl diphosphate; Protein C-terminal S-farnesyl-L-cysteine; di-trans,poly-cis-Undecaprenyl diphosphate; Protein C-terminal S-farnesyl-L-cysteine methyl ester; Phytyl diphosphate; ditrans,polycis-Polyprenyl diphosphate; Polyprenol; 2-C-Methyl-D-erythritol 4-phosphate; 4-(Cytidine 5'-diphospho)-2-C-methyl-D-erythritol; 2-Phospho-4-(cytidine 5'-diphospho)-2-C-methyl-D-erythritol; 1-Deoxy-D-xylulose 5-phosphate; 2-C-Methyl-D-erythritol 2,4-cyclodiphosphate; 1-Hydroxy-2-methyl-2-butenyl 4-diphosphate; Isoprene; 2-cis,6-trans-Farnesyl diphosphate; all-trans-Decaprenyl diphosphate; trans,octacis-Decaprenyl diphosphate; Farnesylcysteine; 2-cis,6-cis-Farnesyl diphosphate; tritrans,heptacis-Undecaprenyl diphosphate; trans,polycis-Polyprenyl diphosphate; S-Farnesyl protein; trans,trans-Farnesyl phosphate; Isopentenyl phosphate; (R)-Mevalonate 3-phosphate; (R)-Mevalonate 3,5-bisphosphate; trans-Anhydromevalonate 5-phosphate

Related pathways
  Glycolysis / Gluconeogenesis; Ubiquinone and other terpenoid-quinone biosynthesis; Cysteine and methionine metabolism; Carotenoid biosynthesis
